# Penicillin and cephalosporin biosynthesis - Phenylobacterium parvum
KEGG pathway phb00311
Organism: Phenylobacterium parvum (Prokaryotes > Bacteria > Alphaproteobacteria > Phenylobacterium)
The steps and any description are KEGG's general ones. This genome's genes are matched to them by orthology.
Only part of this genome's gene assignments is listed here.
Class: Metabolism > Biosynthesis of other secondary metabolites

Penicillins (Penams) and cephalosporins (cephems) are beta-lactam antibiotics containing 6-aminopenicillanate (6-APA) and 7-aminocephalosporanate (7-ACA) nuclei, respectively. 6-APA and 7-ACA are key intermediates for a variety of semisynthetic penicillin and cephalosporin derivatives. Penicillins are produced only by fungi, while cephalosporins (including cephamycins) are produced by fungi and bacteria. Both antibiotics are synthesized from L-2-aminoadipate, L-cysteine and L-valine through a common pathway. It starts with the condensation of these three amino acids by the non-ribosomal peptide synthetase to form the tripeptide delta-(L-2-aminoadipyl)-L-cysteinyl-D-valine (ACV). The linear ACV tripeptide is then converted to bicyclic isopenicillin N by isopenicillin N synthase, in which the beta-lactam ring is formed. Isopenicillin N is the branch point of penicillin and cephalosporin pathways.

Reactions:
- Penicillin => 6-Aminopenicillanate. Penicillin + H2O <=> Carboxylate + 6-Aminopenicillanate (R02170, EC 3.5.1.11). Catalysed by penicillin G amidase: HYN04_02850.
- Penicillin => Penicilloic acid. Penicillin + H2O <=> Penicilloic acid (R06363, EC 3.5.2.6). Catalysed by beta-lactamase class A: HYN04_00990.
